MapMan bin: RNA processing > RNA 3'-end processing > mRNA polyadenylation > Cleavage and Polyadenylation Specificity Factor (CPSF) complex > phosphatase component Ssu72
Species: Amborella trichopoda
Database: MapMan bin assignment (PLAZA 5.0)
Identifier: 16.3.1.2.10
Parent bin: RNA processing > RNA 3'-end processing > mRNA polyadenylation > Cleavage and Polyadenylation Specificity Factor (CPSF) complex

Genes assigned to this bin (1):
- ATR0827G099
